Protein translocation > peroxisome > importomer translocation system > cargo-receptor docking complex > component Pex13
Quercus lobata, MapMan bin assignment (PLAZA 5.0)

Identifier: 23.4.1.2.1
Parent bin: Protein translocation > peroxisome > importomer translocation system > cargo-receptor docking complex

Genes assigned to this bin (1):
- PEX13 (peroxin 13)
